O-Antigen nucleotide sugar biosynthesis - Mogibacterium diversum
KEGG pathway mdv00541
Organism: Mogibacterium diversum (Prokaryotes > Bacteria > Clostridia > Mogibacterium)
The steps and any description are KEGG's general ones. This genome's genes are matched to them by orthology.
Class: Metabolism > Glycan biosynthesis and metabolism

UDP-ManNAc3NAcA biosynthesis, UDP-GlcNAc => UDP-ManNAc3NAcA (module M01035, complete in this genome):
1. UDP-N-acetyl-alpha-D-glucosamine => UDP-N-acetyl-2-amino-2-deoxy-D-glucuronate. UDP-N-acetyl-alpha-D-glucosamine + 2 NAD+ + H2O <=> UDP-N-acetyl-2-amino-2-deoxy-D-glucuronate + 2 NADH + 2 H+ (R00421, EC 1.1.1.136). Catalysed by UDP-N-acetyl-D-glucosamine dehydrogenase: C5Q96_07725.
2. UDP-N-acetyl-2-amino-2-deoxy-D-glucuronate => UDP-2-acetamido-2-deoxy-alpha-D-ribo-hex-3-uluronate. UDP-N-acetyl-2-amino-2-deoxy-D-glucuronate + NAD+ <=> UDP-2-acetamido-2-deoxy-alpha-D-ribo-hex-3-uluronate + NADH + H+ (R10140, EC 1.1.1.335). Catalysed by UDP-N-acetyl-2-amino-2-deoxyglucuronate dehydrogenase: C5Q96_07730.
3. UDP-2-acetamido-2-deoxy-alpha-D-ribo-hex-3-uluronate => UDP-2-acetamido-3-amino-2,3-dideoxy-alpha-D-glucuronate. Reaction R10141. No gene is listed for this step.
4. UDP-2-acetamido-3-amino-2,3-dideoxy-alpha-D-glucuronate => UDP-2,3-diacetamido-2,3-dideoxy-alpha-D-glucuronate. Acetyl-CoA + UDP-2-acetamido-3-amino-2,3-dideoxy-alpha-D-glucuronate <=> CoA + UDP-2,3-diacetamido-2,3-dideoxy-alpha-D-glucuronate (R10100, EC 2.3.1.201). Catalysed by UDP-2-acetamido-3-amino-2,3-dideoxy-glucuronate N-acetyltransferase: C5Q96_07720.
5. UDP-2,3-diacetamido-2,3-dideoxy-alpha-D-glucuronate <=> UDP-2,3-diacetamido-2,3-dideoxy-alpha-D-mannuronate (R09600, EC 5.1.3.23). Catalysed by UDP-GlcNAc3NAcA epimerase: C5Q96_07715.

Further reactions:
  UDP-N-acetyl-alpha-D-glucosamine <=> UDP-N-acetyl-D-mannosamine (R00420, EC 5.1.3.14). Catalysed by UDP-N-acetylglucosamine 2-epimerase (non-hydrolysing): C5Q96_07775.
  N-Acetyl-alpha-D-glucosamine 1-phosphate => UDP-N-acetyl-alpha-D-glucosamine. UTP + N-Acetyl-alpha-D-glucosamine 1-phosphate <=> Diphosphate + UDP-N-acetyl-alpha-D-glucosamine (R00416, EC 2.7.7.23). Catalysed by bifunctional UDP-N-acetylglucosamine pyrophosphorylase / glucosamine-1-phosphate N-acetyltransferase: C5Q96_01775.

Other genes on the map:
  galE (C5Q96_00790): UDP-glucose 4-epimerase GalE [K01784; EC 5.1.3.2]

Modules complete in this genome:
  UDP-ManNAc3NAcA biosynthesis, UDP-GlcNAc => UDP-ManNAc3NAcA (M01035)
